A KEGG organism pathway
Organism: Loxodonta africana (African savanna elephant) (Eukaryotes > Animals > Mammals > Proboscidea)
Derived from the reference map by orthology, which does not show that the pathway is active here.

Reaction sequence 1
(1) Propanoyl-CoA => (S)-Methylmalonyl-CoA. ATP + Propanoyl-CoA + HCO3- <=> ADP + Orthophosphate + (S)-Methylmalonyl-CoA (R01859, EC 6.4.1.3). Catalysed by propionyl-CoA carboxylase alpha subunit: PCCA (100673786); propionyl-CoA carboxylase beta subunit: PCCB (100667917).
(2) (S)-Methylmalonyl-CoA => (R)-Methylmalonyl-CoA. (R)-Methylmalonyl-CoA <=> (S)-Methylmalonyl-CoA (R02765, EC 5.1.99.1). Catalysed by methylmalonyl-CoA/ethylmalonyl-CoA epimerase: MCEE (100654734).
(3) (R)-Methylmalonyl-CoA <=> Succinyl-CoA (R00833, EC 5.4.99.2). Catalysed by methylmalonyl-CoA mutase: MMUT (100674197).

Reaction sequence 2 (genes listed for only part of it)
(1) D-Ribulose 1,5-bisphosphate => 2-Phosphoglycolate + 3-Phospho-D-glycerate. Reaction R03140. No gene is listed for this step.
(2) 2-Phosphoglycolate => Glycolate. 2-Phosphoglycolate + H2O <=> Glycolate + Orthophosphate (R01334, EC 3.1.3.18). Catalysed by phosphoglycolate phosphatase: PGP (100669782).
(3) Glycolate + Oxygen <=> Glyoxylate + Hydrogen peroxide (R00475, EC 1.1.3.15). Catalysed by (S)-2-hydroxy-acid oxidase: HAO2 (100664365), HAO1 (100676043).
(4) Hydrogen peroxide => Oxygen. 2 Hydrogen peroxide <=> Oxygen + 2 H2O (R00009, EC 1.11.1.6). Catalysed by catalase: CAT (100673484).
(5) From the product of step 3: Glyoxylate + L-Glutamate => 2-Oxoglutarate + Glycine. Glycine + 2-Oxoglutarate <=> Glyoxylate + L-Glutamate (R00372, EC 2.6.1.44). Catalysed by alanine-glyoxylate transaminase / (R)-3-amino-2-methylpropionate-pyruvate transaminase: AGXT2 (100668434); alanine-glyoxylate transaminase / serine-glyoxylate transaminase / serine-pyruvate transaminase: AGXT (100663089).
Alternative to step 5: Glyoxylate => Glycine. L-Alanine + Glyoxylate <=> Pyruvate + Glycine (R00369, EC 2.6.1.44). Catalysed by alanine-glyoxylate transaminase / (R)-3-amino-2-methylpropionate-pyruvate transaminase: AGXT2; alanine-glyoxylate transaminase / serine-glyoxylate transaminase / serine-pyruvate transaminase: AGXT.
(6) Glycine => L-Serine. 5,10-Methylenetetrahydrofolate + Glycine + H2O <=> Tetrahydrofolate + L-Serine (R00945, EC 2.1.2.1). Catalysed by glycine hydroxymethyltransferase: SHMT1 (100670374), SHMT2 (100676104).
(7) L-Serine + Glyoxylate <=> Hydroxypyruvate + Glycine (R00588, EC 2.6.1.45). Catalysed by alanine-glyoxylate transaminase / serine-glyoxylate transaminase / serine-pyruvate transaminase: AGXT.
(8) Hydroxypyruvate => D-Glycerate. D-Glycerate + NAD+ <=> Hydroxypyruvate + NADH + H+ (R01388, EC 1.1.1.81). Catalysed by glyoxylate/hydroxypyruvate reductase: GRHPR (100653729). Alternatively: D-Glycerate + NADP+ <=> Hydroxypyruvate + NADPH + H+ (R01392, EC 1.1.1.79, 1.1.1.81). Catalysed by glyoxylate/hydroxypyruvate reductase: GRHPR.
(9) D-Glycerate => 3-Phospho-D-glycerate. Reaction R01514. No gene is listed for this step.
(10) From the product of step 7: Glycine => Ammonia. Glycine + Tetrahydrofolate + NAD+ <=> 5,10-Methylenetetrahydrofolate + Ammonia + CO2 + NADH + H+ (R01221, EC 1.4.1.27). Catalysed by glycine cleavage system P protein (glycine dehydrogenase): GLDC (100671073); dihydrolipoyl dehydrogenase: DLD (100675555); glycine cleavage system T protein (aminomethyltransferase): AMT (100676504); glycine cleavage system H protein: GCSH (100675408).

Reaction sequence 3 (genes listed for only part of it)
(1) Acetyl-CoA + Oxaloacetate <=> Citrate. Citrate + CoA <=> Acetyl-CoA + H2O + Oxaloacetate (R00351, EC 2.3.3.1). Catalysed by citrate synthase: CS (100141374).
(2) Citrate <=> cis-Aconitate. Citrate <=> cis-Aconitate + H2O (R01325, EC 4.2.1.3). Catalysed by aconitate hydratase: ACO1 (100654682), ACO2 (100656628).
(3) cis-Aconitate <=> Isocitrate. Isocitrate <=> cis-Aconitate + H2O (R01900, EC 4.2.1.3). Catalysed by aconitate hydratase: ACO1, ACO2.
(4) Isocitrate => Glyoxylate. Reaction R00479. No gene is listed for this step.
(5) Acetyl-CoA + Glyoxylate => (S)-Malate. Reaction R00472 or R00473 then R10612. No gene is listed for this step.
(6) (S)-Malate <=> Oxaloacetate. (S)-Malate + NAD+ <=> Oxaloacetate + NADH + H+ (R00342, EC 1.1.1.37). Catalysed by malate dehydrogenase: MDH1 (100665411); malate dehydrogenase: MDH2 (100654242).

Further reactions
Acetyl-CoA => Acetoacetyl-CoA. 2 Acetyl-CoA <=> CoA + Acetoacetyl-CoA (R00238, EC 2.3.1.9). Catalysed by acetyl-CoA C-acetyltransferase: ACAT1 (100660698), ACAT2 (100663457).
(2S)-Ethylmalonyl-CoA <=> (2R)-Ethylmalonyl-CoA (R09979, EC 5.1.99.1). Catalysed by methylmalonyl-CoA/ethylmalonyl-CoA epimerase: MCEE.
Glycolate <=> Glyoxylate. Glycolate + NADP+ <=> Glyoxylate + NADPH + H+ (R00465, EC 1.1.1.79). Catalysed by glyoxylate/hydroxypyruvate reductase: GRHPR.
L-Glutamate => L-Glutamine. ATP + L-Glutamate + Ammonia <=> ADP + Orthophosphate + L-Glutamine (R00253, EC 6.3.1.2). Catalysed by glutamine synthetase: GLUL (100673871).
Hydroxypyruvate <=> 2-Hydroxy-3-oxopropanoate (R01394, EC 5.3.1.22). Catalysed by hydroxypyruvate isomerase: HYI (100656516).
D-Glycerate => 2-Phospho-D-glycerate. D-Glycerate + ATP <=> 2-Phospho-D-glycerate + ADP (R08572, EC 2.7.1.165). Catalysed by glycerate 2-kinase: GLYCTK (100661821).
Acetate => Acetyl-CoA. ATP + Acetate + CoA <=> AMP + Diphosphate + Acetyl-CoA (R00235, EC 6.2.1.1). Catalysed by acetyl-CoA synthetase: ACSS2 (100666460), ACSS1 (100671469).
4-Hydroxy-2-oxoglutarate <=> Pyruvate + Glyoxylate (R00470, EC 4.1.3.16). Catalysed by 4-hydroxy-2-oxoglutarate aldolase: HOGA1 (100670230).
N-Formylderivatives => Formate. L-Formylkynurenine + H2O <=> Formate + L-Kynurenine (R01959, EC 3.5.1.9). Catalysed by arylformamidase: AFMID (100664008).

The pathway described above: Glyoxylate and dicarboxylate metabolism - Loxodonta africana (African savanna elephant)
KEGG pathway lav00630
Class: Metabolism > Carbohydrate metabolism

Modules complete in this genome
Propanoyl-CoA metabolism, propanoyl-CoA => succinyl-CoA (M00741)
Glycine cleavage system (M00621)
